Urea degradation in Sporosarcina luteola

Class: Nitrogen metabolism. Proteins placed by automatic annotation (unreviewed entries).

Sub-pathway: CO(2) and NH(3) from urea (urease route)
Step 1 of 1: urease (EC 3.5.1.5). Genes: ureC (A0A6H1RYX3)
  urea + 2 H2O + H(+) = hydrogencarbonate + 2 NH4(+) [RHEA:20557]
